Organism: Streptococcus canis. Proteins placed by automatic annotation (unreviewed entries).

Sub-pathway: UDP from UMP (UMPK route)
Step 1 of 1: UMP kinase (EC 2.7.4.22). Genes: pyrH (FMV2238Y02_07670, A0A2D4DLK7)
  UMP + ATP = UDP + ADP [RHEA:24400]

Sub-pathway: CTP from UDP
Step 2 of 2: CTP synthase (glutamine hydrolyzing) (EC 6.3.4.2). Genes: pyrG (FMV2238Y02_18250, A0A3P5Y6G0)
  UTP + L-glutamine + ATP + H2O = CTP + L-glutamate + ADP + phosphate + 2 H(+) [RHEA:26426]
  UTP + NH4(+) + ATP = CTP + ADP + phosphate + 2 H(+) [RHEA:16597]
  L-glutamine + H2O = L-glutamate + NH4(+) [RHEA:15889]

Pathway: CTP biosynthesis via de novo pathway (pyrimidine metabolism) in Streptococcus canis.
